Riboflavin biosynthesis in Glaciihabitans tibetensis

Class: Cofactor biosynthesis. Proteins placed by automatic annotation (unreviewed entries).

Sub-pathway: 2-hydroxy-3-oxobutyl phosphate from D-ribulose 5-phosphate
Step 1 of 1: 3,4-dihydroxy-2-butanone-4-phosphate synthase (EC 4.1.99.12); GTP cyclohydrolase II (EC 3.5.4.25). Genes: ribA (B0I08_10330, A0A2T0VF80)
  D-ribulose 5-phosphate = (2S)-2-hydroxy-3-oxobutyl phosphate + formate + H(+) [RHEA:18457]
  GTP + 4 H2O = 2,5-diamino-6-hydroxy-4-(5-phosphoribosylamino)-pyrimidine + formate + 2 phosphate + 3 H(+) [RHEA:23704]

Sub-pathway: 5-amino-6-(D-ribitylamino)uracil from GTP
Step 2 of 4: diaminohydroxyphosphoribosylaminopyrimidine deaminase (EC 3.5.4.26); 5-amino-6-(5-phosphoribosylamino)uracil reductase (EC 1.1.1.193). Genes: B0I08_10332 (A0A2T0VF47)
  2,5-diamino-6-hydroxy-4-(5-phosphoribosylamino)-pyrimidine + H2O + H(+) = 5-amino-6-(5-phospho-D-ribosylamino)uracil + NH4(+) [RHEA:21868]
  5-amino-6-(5-phospho-D-ribitylamino)uracil + NADP(+) = 5-amino-6-(5-phospho-D-ribosylamino)uracil + NADPH + H(+) [RHEA:17845]

Sub-pathway: riboflavin from 2-hydroxy-3-oxobutyl phosphate and 5-amino-6-(D-ribitylamino)uracil
Step 1 of 2: 6,7-dimethyl-8-ribityllumazine synthase (EC 2.5.1.78). Genes: ribH (B0I08_10329, A0A2T0VF52)
  (2S)-2-hydroxy-3-oxobutyl phosphate + 5-amino-6-(D-ribitylamino)uracil = 6,7-dimethyl-8-(1-D-ribityl)lumazine + phosphate + 2 H2O + H(+) [RHEA:26152]
